GMP biosynthesis via salvage pathway in Parashewanella curva

Class: Purine metabolism. Proteins placed by automatic annotation (unreviewed entries).

Member: inosine kinase (EC 2.7.1.73). Genes: gsk (D5018_04220, A0A3L8Q2I7)
  inosine + ATP = IMP + ADP + H(+) [RHEA:21140]
  guanosine + ATP = GMP + ADP + H(+) [RHEA:27710]
